Taurine and hypotaurine metabolism - Cognaticolwellia beringensis
KEGG pathway cber00430
Organism: Cognaticolwellia beringensis (Prokaryotes > Bacteria > other Gammaproteobacteria > Cognaticolwellia)
Derived from the reference map by orthology, which does not show that the pathway is active here.
Class: Metabolism > Metabolism of other amino acids

Reactions
  L-Glutamate => 2-Oxoglutarate. L-Glutamate + NAD+ + H2O <=> 2-Oxoglutarate + Ammonia + NADH + H+ (R00243, EC 1.4.1.2). Catalysed by glutamate dehydrogenase: B5D82_18385.
  Taurine => Sulfoacetaldehyde. Taurine + H2O + 2 Ferricytochrome c <=> Sulfoacetaldehyde + Ammonia + 2 Ferrocytochrome c + 2 H+ (R01685, EC 1.4.2.-). Catalysed by taurine dehydrogenase large subunit: B5D82_11815.
  Taurine => 5-L-Glutamyl-taurine. (5-L-Glutamyl)-peptide + Taurine <=> Peptide + 5-L-Glutamyl-taurine (R01687, EC 2.3.2.2). Catalysed by gamma-glutamyltranspeptidase / glutathione hydrolase: ggt (B5D82_19710), ggt (B5D82_04130).
  L-Alanine <=> Pyruvate. L-Alanine + NAD+ + H2O <=> Pyruvate + Ammonia + NADH + H+ (R00396, EC 1.4.1.1). Catalysed by alanine dehydrogenase: ald (B5D82_18105).
